Organism: Micromonospora inaquosa. Proteins placed by automatic annotation (unreviewed entries).

Sub-pathway: sirohydrochlorin from precorrin-2
Step 1 of 1: precorrin-2 dehydrogenase (EC 1.3.1.76). Genes: DLJ59_32395 (A0A3N9WL23)
  precorrin-2 + NAD(+) = sirohydrochlorin + NADH + 2 H(+) [RHEA:15613]

Pathway: siroheme biosynthesis (porphyrin-containing compound metabolism) in Micromonospora inaquosa.
